Prostaglandin biosynthesis in Nothocercus nigrocapillus

Class: Lipid metabolism. Proteins placed by automatic annotation (unreviewed entries).

Member: prostaglandin-E synthase (EC 5.3.99.3). Genes: Ptges2 (NOTNIG_R00619, A0A851T7Z0)
  prostaglandin H2 = prostaglandin E2 [RHEA:12893]
  prostaglandin H2 = (12S)-hydroxy-(5Z,8E,10E)-heptadecatrienoate + malonaldehyde [RHEA:48644]
Member. Genes: Ptgs1 (NOTNIG_R07270, A0A851T2R3)
  (9Z,12Z)-octadecadienoate + AH2 + O2 = (9S)-hydroxy-(10E,12Z)-octadecadienoate + A + H2O [RHEA:75459]
  (9Z,12Z)-octadecadienoate + AH2 + O2 = (9R)-hydroxy-(10E,12Z)-octadecadienoate + A + H2O [RHEA:75447]
  (9Z,12Z)-octadecadienoate + AH2 + O2 = (13S)-hydroxy-(9Z,11E)-octadecadienoate + A + H2O [RHEA:75451]
  (9Z,12Z)-octadecadienoate + AH2 + O2 = (13R)-hydroxy-(9Z,11E)-octadecadienoate + A + H2O [RHEA:75455]
